Pathway: Degradation of flavonoids - Paenibacillus aurantius
KEGG pathway paun00946
Organism: Paenibacillus aurantius (Prokaryotes > Bacteria > Bacilli > Paenibacillus)
Derived from the reference map by orthology, which does not show that the pathway is active here.
Class: Metabolism > Biosynthesis of other secondary metabolites

Reactions
* Daidzin => Daidzein. Daidzin + H2O <=> Daidzein + beta-D-Glucose (R13051, EC 3.2.1.21). Catalysed by beta-glucosidase: MJA45_23325, MJA45_23605.
* Genistin => Genistein. Genistin + H2O <=> Genistein + beta-D-Glucose (R13052, EC 3.2.1.21). Catalysed by beta-glucosidase: MJA45_23325, MJA45_23605.
* Rutin => Isoquercitrin. Rutin + H2O <=> Isoquercitrin + beta-L-Rhamnose (R13063, EC 3.2.1.40). Catalysed by alpha-L-rhamnosidase: MJA45_09050, MJA45_13130, MJA45_14810, MJA45_20035, MJA45_27400.
* Isoquercitrin => Quercetin. Isoquercitrin + H2O <=> Quercetin + beta-D-Glucose (R13065, EC 3.2.1.21). Catalysed by beta-glucosidase: MJA45_23325, MJA45_23605.
* Naringin => Naringenin 7-O-beta-D-glucoside. Naringin + H2O <=> Naringenin 7-O-beta-D-glucoside + beta-L-Rhamnose (R13064, EC 3.2.1.40). Catalysed by alpha-L-rhamnosidase: MJA45_09050, MJA45_13130, MJA45_14810, MJA45_20035, MJA45_27400.
* Naringenin 7-O-beta-D-glucoside => Naringenin. Naringenin 7-O-beta-D-glucoside + H2O <=> Naringenin + beta-D-Glucose (R13081, EC 3.2.1.21). Catalysed by beta-glucosidase: MJA45_23325, MJA45_23605.
